Protein lipoylation via exogenous pathway in Teratosphaeria nubilosa

Class: Protein modification. Proteins placed by automatic annotation (unreviewed entries).

Other members. Genes: EJ03DRAFT_377554 (A0A6G1KZX3)
